Organism: Allium sativum
Source: MapMan bin assignment (PLAZA 5.0)

Genes assigned to this bin (1):
- Asa6G03707

MapMan bin: Multi-process regulation > Programmed Cell Death (PCD) system > LSD-interacting PCD regulatory protein (GILP)
Identifier: 27.2.2
Parent bin: Multi-process regulation > Programmed Cell Death (PCD) system
